# beta-Lactam resistance - Vescimonas coprocola
KEGG pathway vcop01501
Organism: Vescimonas coprocola (Prokaryotes > Bacteria > Clostridia > Vescimonas)
Projected from a reference pathway through KEGG orthologs, so not all of it need apply to this organism.
Class: Human Diseases > Drug resistance: antimicrobial

Interactions and regulation (reference wiring, genes placed by orthology)
beta-Lactam antibiotics inhibits pbpA and MM50RIKEN_21830 [mrdA].
beta-Lactam antibiotics indirectly activates oppF group (oppF, MM50RIKEN_09990 [oppA], MM50RIKEN_22750 [oppD], MM50RIKEN_17590 [oppD]).

Genes
MM50RIKEN_09990: ABC transporter substrate-binding protein [K15580]
MM50RIKEN_22750: ABC transporter ATP-binding protein [K15583]
MM50RIKEN_17590: ABC transporter ATP-binding protein [K15583]
oppF (MM50RIKEN_17600): ABC transporter ATP-binding protein [K10823]
pbpA (MM50RIKEN_03020): penicillin-binding protein 1A [K05366; EC 2.4.99.28, 3.4.16.4]
MM50RIKEN_21830: hypothetical protein [K05515; EC 3.4.16.4]
